Organism: Davidia involucrata
Source: MapMan bin assignment (PLAZA 5.0)

Genes assigned to this bin (1):
- Dinv24955

MapMan bin: Vesicle trafficking > post-Golgi trafficking > vesicle tethering > TRAPP-II complex-specific components > plant-specific component TRIPP
Identifier: 22.3.4.6.5
Parent bin: Vesicle trafficking > post-Golgi trafficking > vesicle tethering > TRAPP-II complex-specific components
